Organism: Manihot esculenta
Source: MapMan bin assignment (MapMan store resource 540)

Genes assigned to this bin (4):
LOC110602938, LOC110605372, LOC110611266, LOC110624160

MapMan bin: Solute transport > primary active transport > P-type ATPase superfamily > P4 family > phospholipid flippase complex > regulatory component ALIS
Identifier: 24.1.2.4.1.2
Parent bin: Solute transport > primary active transport > P-type ATPase superfamily > P4 family > phospholipid flippase complex
